# Lipid metabolism > phytosterol biosynthesis > phytosterol C4-demethylation complex > sterone ketoreductase component SKR

Organism: Lupinus albus
Source: MapMan bin assignment (PLAZA 5.0)

Genes assigned to this bin (2):
- Lalb_Chr14g0364441
- Lalb_Chr22g0359281

Identifier: 5.5.2.4
Parent bin: Lipid metabolism > phytosterol biosynthesis > phytosterol C4-demethylation complex
